L-serine biosynthesis in Savagea serpentis

Class: Amino-acid biosynthesis. Proteins placed by automatic annotation (unreviewed entries).

Sub-pathway: L-serine from 3-phospho-D-glycerate
Step 1 of 3: phosphoglycerate dehydrogenase (EC 1.1.1.95); 2-oxoglutarate reductase (EC 1.1.1.399). Genes: IRY55_11790 (A0A8J7KM16)
  (2R)-3-phosphoglycerate + NAD(+) = 3-phosphooxypyruvate + NADH + H(+) [RHEA:12641]
  (R)-2-hydroxyglutarate + NAD(+) = 2-oxoglutarate + NADH + H(+) [RHEA:49612]
Step 2 of 3: phosphoserine transaminase (EC 2.6.1.52). Genes: serC (IRY55_02855, A0A8J7G365)
  O-phospho-L-serine + 2-oxoglutarate = 3-phosphooxypyruvate + L-glutamate [RHEA:14329]
  4-(phosphooxy)-L-threonine + 2-oxoglutarate = (R)-3-hydroxy-2-oxo-4-phosphooxybutanoate + L-glutamate [RHEA:16573]
